One subsystem of EMBL GEMs Desulfospira joergensenii DSM 10085, a genome-scale metabolic model of Desulfospira joergensenii DSM 10085: 113 reactions and 36 genes.
The model file names no subsystems; reactions are grouped by the subsystem or pathway that their identifiers have in BiGG, VMH, KEGG or MetaCyc, so a group may be only a fragment of its pathway.

reaction | equation | compartment | EC | gene rule | PMID
3-oxoacyl-[acyl-carrier-protein] reductase (n-C4:0) | Acetoacetyl-ACP + H+ + NADPH <-> (3R)-3-Hydroxyacyl-[acyl-carrier protein] + NADP+ | cytosol | 1.1.1.100 | WP_022665269.1 or WP_022665720.1 or WP_022666239.1 | -
3-hydroxyacyl-[acyl-carrier-protein] dehydratase (n-C4:0) | (3R)-3-Hydroxyacyl-[acyl-carrier protein] -> But-2-enoyl-[acyl-carrier protein] + H2O | cytosol | 4.2.1.58 | - | -
Enoyl-[acyl-carrier-protein] reductase (NADH) (n-C4:0) | But-2-enoyl-[acyl-carrier protein] + H+ + NADH -> Butyryl-ACP (n-C4:0ACP) + NAD+ | cytosol | 2.3.1.- | WP_022669280.1 | -
3-oxoacyl-[acyl-carrier-protein] synthase (n-C6:0) | Butyryl-ACP (n-C4:0ACP) + H+ + Malonyl-[acyl-carrier protein] -> 3-Oxohexanoyl-[acyl-carrier protein] + Acyl carrier protein + CO2 | cytosol | 2.3.1.86 | WP_022668577.1 | -
3-oxoacyl-[acyl-carrier-protein] reductase (n-C6:0) | 3-Oxohexanoyl-[acyl-carrier protein] + H+ + NADPH <-> (R)-3-Hydroxyhexanoyl-[acyl-carrier protein] + NADP+ | cytosol | 2.3.1.86 | WP_022665269.1 or WP_022665720.1 or WP_022666239.1 | -
3-hydroxyacyl-[acyl-carrier-protein] dehydratase (n-C6:0) | (R)-3-Hydroxyhexanoyl-[acyl-carrier protein] -> H2O + Trans-Hex-2-enoyl-[acyl-carrier protein] | cytosol | 4.2.1.59 | - | -
Enoyl-[acyl-carrier-protein] reductase (NADH) (n-C6:0) | H+ + NADH + Trans-Hex-2-enoyl-[acyl-carrier protein] -> Hexanoyl-ACP (n-C6:0ACP) + NAD+ | cytosol | 2.3.1.- | WP_022669280.1 | -
3-oxoacyl-[acyl-carrier-protein] synthase (n-C8:0) | H+ + Hexanoyl-ACP (n-C6:0ACP) + Malonyl-[acyl-carrier protein] -> 3-Oxooctanoyl-[acyl-carrier protein] + Acyl carrier protein + CO2 | cytosol | 2.3.1.86 | WP_022668577.1 | -
3-oxoacyl-[acyl-carrier-protein] reductase (n-C8:0) | 3-Oxooctanoyl-[acyl-carrier protein] + H+ + NADPH <-> (R)-3-Hydroxyoctanoyl-[acyl-carrier protein] + NADP+ | cytosol | 2.3.1.86 | WP_022665269.1 or WP_022665720.1 or WP_022666239.1 | -
3-hydroxyacyl-[acyl-carrier-protein] dehydratase (n-C8:0) | (R)-3-Hydroxyoctanoyl-[acyl-carrier protein] -> H2O + Trans-Oct-2-enoyl-[acyl-carrier protein] | cytosol | 4.2.1.59 | - | -
Enoyl-[acyl-carrier-protein] reductase (NADH) (n-C8:0) | H+ + NADH + Trans-Oct-2-enoyl-[acyl-carrier protein] -> NAD+ + Octanoyl-ACP (n-C8:0ACP) | cytosol | 2.3.1.- | WP_022669280.1 | -
3-oxoacyl-[acyl-carrier-protein] synthase (n-C10:0) | H+ + Malonyl-[acyl-carrier protein] + Octanoyl-ACP (n-C8:0ACP) -> 3-Oxodecanoyl-[acyl-carrier protein] + Acyl carrier protein + CO2 | cytosol | 2.3.1.86 | WP_022668577.1 | -
3-oxoacyl-[acyl-carrier-protein] reductase (n-C10:0) | 3-Oxodecanoyl-[acyl-carrier protein] + H+ + NADPH <-> (R)-3-Hydroxydecanoyl-[acyl-carrier protein] + NADP+ | cytosol | 2.3.1.86 | WP_022665269.1 or WP_022665720.1 or WP_022666239.1 | -
3-hydroxyacyl-[acyl-carrier-protein] dehydratase (n-C10:0) | (R)-3-Hydroxydecanoyl-[acyl-carrier protein] -> H2O + Trans-Dec-2-enoyl-[acyl-carrier protein] | cytosol | 4.2.1.59 | - | -
Enoyl-[acyl-carrier-protein] reductase (NADH) (n-C10:0) | H+ + NADH + Trans-Dec-2-enoyl-[acyl-carrier protein] -> Decanoyl-ACP (n-C10:0ACP) + NAD+ | cytosol | 2.3.1.- | WP_022669280.1 | -
3-oxoacyl-[acyl-carrier-protein] synthase (n-C12:0) | Decanoyl-ACP (n-C10:0ACP) + H+ + Malonyl-[acyl-carrier protein] -> 3-Oxododecanoyl-[acyl-carrier protein] + Acyl carrier protein + CO2 | cytosol | 2.3.1.86 | WP_022668577.1 | -
3-oxoacyl-[acyl-carrier-protein] reductase (n-C12:0) | 3-Oxododecanoyl-[acyl-carrier protein] + H+ + NADPH <-> (R)-3-Hydroxydodecanoyl-[acyl-carrier protein] + NADP+ | cytosol | 2.3.1.86 | WP_022665269.1 or WP_022665720.1 or WP_022666239.1 | -
3-hydroxyacyl-[acyl-carrier-protein] dehydratase (n-C12:0) | (R)-3-Hydroxydodecanoyl-[acyl-carrier protein] -> H2O + Trans-Dodec-2-enoyl-[acyl-carrier protein] | cytosol | 4.2.1.59 | - | -
Enoyl-[acyl-carrier-protein] reductase (NADH) (n-C12:0) | H+ + NADH + Trans-Dodec-2-enoyl-[acyl-carrier protein] -> Dodecanoyl-ACP (n-C12:0ACP) + NAD+ | cytosol | 2.3.1.- | WP_022669280.1 | -
3-oxoacyl-[acyl-carrier-protein] synthase (n-C14:0) | Dodecanoyl-ACP (n-C12:0ACP) + H+ + Malonyl-[acyl-carrier protein] -> 3-Oxotetradecanoyl-[acyl-carrier protein] + Acyl carrier protein + CO2 | cytosol | 2.3.1.86 | WP_022668577.1 | -
3-oxoacyl-[acyl-carrier-protein] reductase (n-C14:0) | 3-Oxotetradecanoyl-[acyl-carrier protein] + H+ + NADPH <-> (R)-3-Hydroxytetradecanoyl-[acyl-carrier protein] + NADP+ | cytosol | 2.3.1.86 | WP_022665269.1 or WP_022665720.1 or WP_022666239.1 | -
3-hydroxyacyl-[acyl-carrier-protein] dehydratase (n-C14:0) | (R)-3-Hydroxytetradecanoyl-[acyl-carrier protein] -> H2O + Trans-Tetradec-2-enoyl-[acyl-carrier protein] | cytosol | 4.2.1.59 | - | -
Enoyl-[acyl-carrier-protein] reductase (NADH) (n-C14:0) | H+ + NADH + Trans-Tetradec-2-enoyl-[acyl-carrier protein] -> Myristoyl-ACP (n-C14:0ACP) + NAD+ | cytosol | 2.3.1.- | WP_022669280.1 | -
3-oxoacyl-[acyl-carrier-protein] synthase (n-C16:0) | H+ + Malonyl-[acyl-carrier protein] + Myristoyl-ACP (n-C14:0ACP) -> 3-Oxohexadecanoyl-[acyl-carrier protein] + Acyl carrier protein + CO2 | cytosol | 2.3.1.86 | WP_022668577.1 | -
3-oxoacyl-[acyl-carrier-protein] reductase (n-C16:0) | 3-Oxohexadecanoyl-[acyl-carrier protein] + H+ + NADPH <-> R-3-hydroxypalmitoyl-[acyl-carrier protein] + NADP+ | cytosol | 2.3.1.86 | WP_022665269.1 or WP_022665720.1 or WP_022666239.1 | -
3-hydroxyacyl-[acyl-carrier-protein] dehydratase (n-C16:0) | R-3-hydroxypalmitoyl-[acyl-carrier protein] -> H2O + Trans-Hexadec-2-enoyl-[acyl-carrier protein] | cytosol | 4.2.1.59 | - | -
Enoyl-[acyl-carrier-protein] reductase (NADH) (n-C16:0) | H+ + NADH + Trans-Hexadec-2-enoyl-[acyl-carrier protein] -> NAD+ + Palmitoyl-ACP (n-C16:0ACP) | cytosol | 1.3.1.9 | WP_022669280.1 | -
3-oxoacyl-[acyl-carrier-protein] synthase (n-C18:0) | H+ + Malonyl-[acyl-carrier protein] + Palmitoyl-ACP (n-C16:0ACP) -> 3-Oxooctadecanoyl-[acyl-carrier protein] + Acyl carrier protein + CO2 | cytosol | 2.3.1.41 | WP_022668577.1 | -
3-oxoacyl-[acyl-carrier-protein] reductase (n-C18:0) | 3-Oxooctadecanoyl-[acyl-carrier protein] + H+ + NADPH <-> (R)-3-Hydroxyoctadecanoyl-[acyl-carrier protein] + NADP+ | cytosol | 1.1.1.100 | WP_022665269.1 or WP_022665720.1 or WP_022666239.1 | -
3-hydroxyacyl-[acyl-carrier-protein] dehydratase (n-C18:0) | (R)-3-Hydroxyoctadecanoyl-[acyl-carrier protein] -> H2O + Trans-octadec-2-enoyl-[acyl-carrier protein] | cytosol | 4.2.1.61 | - | -
Enoyl-[acyl-carrier-protein] reductase (NADH) (n-C18:0) | H+ + NADH + Trans-octadec-2-enoyl-[acyl-carrier protein] -> NAD+ + Octadecanoyl-ACP (n-C18:0ACP) | cytosol | 1.3.1.9 | WP_022669280.1 | -
Acyl-[acyl-carrier-protein] synthetase (n-C14:0) | Acyl carrier protein + ATP + Tetradecanoate (n-C14:0) -> AMP + Myristoyl-ACP (n-C14:0ACP) + Diphosphate | cytosol | 6.2.1.20 | WP_022664999.1 | -
Acyl-[acyl-carrier-protein] synthetase  (n-C14:1) | Acyl carrier protein + ATP + Tetradecenoate (n-C14:1) -> AMP + Diphosphate + Cis-tetradec-7-enoyl-[acyl-carrier protein] (n-C14:1) | cytosol | 6.2.1.20 | WP_022664999.1 | -
3-oxoacyl-[acyl-carrier-protein] synthase (n-C16:1) | H+ + Malonyl-[acyl-carrier protein] + Cis-tetradec-7-enoyl-[acyl-carrier protein] (n-C14:1) -> 3-oxo-cis-palm-9-eoyl-[acyl-carrier protein] + Acyl carrier protein + CO2 | cytosol | 2.3.1.41 | WP_022668577.1 | -
3-oxoacyl-[acyl-carrier-protein] reductase (n-C16:1) | 3-oxo-cis-palm-9-eoyl-[acyl-carrier protein] + H+ + NADPH -> (R)-3-hydroxy-cis-palm-9-eoyl-[acyl-carrier protein] + NADP+ | cytosol | 1.1.1.100 | WP_022665269.1 or WP_022665720.1 or WP_022666239.1 | -
3-hydroxyacyl-[acyl-carrier-protein] dehydratase (n-C16:1) | (R)-3-hydroxy-cis-palm-9-eoyl-[acyl-carrier protein] -> H2O + Trans-3-cis-9-palmitoleoyl-[acyl-carrier protein] | cytosol | 4.2.1.61 | - | -
Enoyl-[acyl-carrier-protein] reductase (NADH) (n-C16:1) | H+ + NADH + Trans-3-cis-9-palmitoleoyl-[acyl-carrier protein] -> Cis-hexadec-9-enoyl-[acyl-carrier protein] (n-C16:1) + NAD+ | cytosol | 1.3.1.9 | WP_022669280.1 | -
3-oxoacyl-[acyl-carrier-protein] synthase (n-C18:1) | H+ + Cis-hexadec-9-enoyl-[acyl-carrier protein] (n-C16:1) + Malonyl-[acyl-carrier protein] -> 3-oxo-cis-vacc-11-enoyl-[acyl-carrier protein] + Acyl carrier protein + CO2 | cytosol | 2.3.1.179 | WP_022668577.1 | -
3-oxoacyl-[acyl-carrier-protein] reductase (n-C18:1) | 3-oxo-cis-vacc-11-enoyl-[acyl-carrier protein] + H+ + NADPH -> (R)-3-hydroxy-cis-vacc-11-enoyl-[acyl-carrier protein] + NADP+ | cytosol | 1.1.1.100 | WP_022665269.1 or WP_022665720.1 or WP_022666239.1 | -
3-hydroxyacyl-[acyl-carrier-protein] dehydratase (n-C18:1) | (R)-3-hydroxy-cis-vacc-11-enoyl-[acyl-carrier protein] -> H2O + Trans-3-cis-11-vacceoyl-[acyl-carrier protein] | cytosol | 4.2.1.61 | - | -
Enoyl-[acyl-carrier-protein] reductase (NADH) (n-C18:1) | H+ + NADH + Trans-3-cis-11-vacceoyl-[acyl-carrier protein] -> NAD+ + Cis-octadec-11-enoyl-[acyl-carrier protein] (n-C18:1) | cytosol | 1.3.1.9 | WP_022669280.1 | -
Acyl-[acyl-carrier-protein] synthetase  (n-C16:0) | Acyl carrier protein + ATP + Hexadecanoate (n-C16:0) -> AMP + Palmitoyl-ACP (n-C16:0ACP) + Diphosphate | cytosol | 6.2.1.20 | WP_022664999.1 | -
Acyl-[acyl-carrier-protein] synthetase  (n-C16:1) | Acyl carrier protein + ATP + Hexadecenoate (n-C16:1) -> AMP + Cis-hexadec-9-enoyl-[acyl-carrier protein] (n-C16:1) + Diphosphate | cytosol | - | WP_022664999.1 | -
Acyl-[acyl-carrier-protein] synthetase  (n-C18:1) | Acyl carrier protein + ATP + Octadecenoate (n-C18:1) -> AMP + Cis-octadec-11-enoyl-[acyl-carrier protein] (n-C18:1) + Diphosphate | cytosol | - | WP_022664999.1 | -
Acyl-[acyl-carrier-protein] synthetase  (n-C18:0) | Acyl carrier protein + ATP + Octadecanoate (n-C18:0) -> AMP + Octadecanoyl-ACP (n-C18:0ACP) + Diphosphate | cytosol | 6.2.1.20 | WP_022664999.1 | -
Acyl-[acyl-carrier-protein] synthetase  (n-C12:0) | Acyl carrier protein + ATP + Dodecanoate (n-C12:0) -> AMP + Dodecanoyl-ACP (n-C12:0ACP) + Diphosphate | cytosol | 6.2.1. | WP_022664999.1 | -
Acyl-[acyl-carrier-protein] synthetase  (n-C10:0) | Acyl carrier protein + ATP + Decanoate (n-C10:0) -> AMP + Decanoyl-ACP (n-C10:0ACP) + Diphosphate | cytosol | 6.2.1.20 | WP_022664999.1 | -
Acyl-[acyl-carrier-protein] synthetase  (n-C8:0) | Acyl carrier protein + ATP + Octanoate (n-C8:0) -> AMP + Octanoyl-ACP (n-C8:0ACP) + Diphosphate | cytosol | 6.2.1. | WP_022664999.1 | -
Trans-2-decenoyl-ACP isomerase | Trans-Dec-2-enoyl-[acyl-carrier protein] <-> Cis-dec-3-enoyl-[acyl-carrier protein] (n-C10:1) | cytosol | - | - | -
3-oxoacyl-[acyl-carrier-protein] synthase (n-C12:1) | Cis-dec-3-enoyl-[acyl-carrier protein] (n-C10:1) + H+ + Malonyl-[acyl-carrier protein] -> 3-oxo-cis-dodec-5-enoyl-[acyl-carrier protein] + Acyl carrier protein + CO2 | cytosol | 2.3.1.41 | WP_022668577.1 | -
3-oxoacyl-[acyl-carrier-protein] reductase (n-C12:1) | 3-oxo-cis-dodec-5-enoyl-[acyl-carrier protein] + H+ + NADPH -> (R)-3-hydroxy-cis-dodec-5-enoyl-[acyl-carrier protein] + NADP+ | cytosol | 1.1.1.100 | WP_022665269.1 or WP_022665720.1 or WP_022666239.1 | -
3-hydroxyacyl-[acyl-carrier-protein] dehydratase (n-C12:1) | (R)-3-hydroxy-cis-dodec-5-enoyl-[acyl-carrier protein] -> H2O + Trans-3-cis-5-dodecenoyl-[acyl-carrier protein] | cytosol | 4.2.1.61 | - | -
Enoyl-[acyl-carrier-protein] reductase (NADH) (n-C12:1) | H+ + NADH + Trans-3-cis-5-dodecenoyl-[acyl-carrier protein] -> Cis-dodec-5-enoyl-[acyl-carrier protein] (n-C12:1) + NAD+ | cytosol | 1.3.1.9 | WP_022669280.1 | -
3-oxoacyl-[acyl-carrier-protein] synthase (n-C14:1) | Cis-dodec-5-enoyl-[acyl-carrier protein] (n-C12:1) + H+ + Malonyl-[acyl-carrier protein] -> 3-oxo-cis-myristol-7-eoyl-[acyl-carrier protein] + Acyl carrier protein + CO2 | cytosol | 2.3.1.41 | WP_022668577.1 | -
3-oxoacyl-[acyl-carrier-protein] reductase (n-C14:1) | 3-oxo-cis-myristol-7-eoyl-[acyl-carrier protein] + H+ + NADPH -> (R)-3-hydroxy-cis-myristol-7-eoyl-[acyl-carrier protein] + NADP+ | cytosol | 1.1.1.100 | WP_022665269.1 or WP_022665720.1 or WP_022666239.1 | -
3-hydroxyacyl-[acyl-carrier-protein] dehydratase (n-C14:1) | (R)-3-hydroxy-cis-myristol-7-eoyl-[acyl-carrier protein] -> H2O + Trans-3-cis-7-myristoleoyl-[acyl-carrier protein] | cytosol | 4.2.1.61 | - | -
Enoyl-[acyl-carrier-protein] reductase (NADH) (n-C14:1) | H+ + NADH + Trans-3-cis-7-myristoleoyl-[acyl-carrier protein] -> NAD+ + Cis-tetradec-7-enoyl-[acyl-carrier protein] (n-C14:1) | cytosol | 1.3.1.9 | WP_022669280.1 | -
D-alanine-D-alanine ligase (reversible) | 2 D-Alanine + ATP <-> ADP + D-Alanyl-D-alanine + H+ + Phosphate | cytosol | 6.3.2.4 | WP_022667417.1 | -
UDP-N-acetylmuramoyl-L-alanyl-D-glutamyl-meso-2,6-diaminopimeloyl-D-alanyl-D-alanine synthetase | D-Alanyl-D-alanine + ATP + UDP-N-acetylmuramoyl-L-alanyl-D-gamma-glutamyl-meso-2,6-diaminopimelate -> ADP + H+ + Phosphate + UDP-N-acetylmuramoyl-L-alanyl-D-glutamyl-meso-2,6-diaminopimeloyl-D-alanyl-D-alanine | cytosol | 6.3.2.10 | - | -
Phospho-N-acetylmuramoyl-pentapeptide-transferase (meso-2,6-diaminopimelate) | Undecaprenyl phosphate + UDP-N-acetylmuramoyl-L-alanyl-D-glutamyl-meso-2,6-diaminopimeloyl-D-alanyl-D-alanine -> Undecaprenyl-diphospho-N-acetylmuramoyl-L-alanyl-D-glutamyl-meso-2,6-diaminopimeloyl-D-alanyl-D-alanine + UMP | cytosol | 2.7.8.13 | WP_022664413.1 | -
UDP-N-acetylglucosamine-N-acetylmuramyl-(pentapeptide)pyrophosphoryl-undecaprenol N-acetylglucosamine transferase | UDP-N-acetyl-D-glucosamine + Undecaprenyl-diphospho-N-acetylmuramoyl-L-alanyl-D-glutamyl-meso-2,6-diaminopimeloyl-D-alanyl-D-alanine -> H+ + Undecaprenyl-diphospho-N-acetylmuramoyl-(N-acetylglucosamine)-L-ala-D-glu-meso-2,6-diaminopimeloyl-D-ala-D-ala + UDP | cytosol | 2.4.1.227 | WP_022664416.1 | -
PBP substrate translocator | Undecaprenyl-diphospho-N-acetylmuramoyl-(N-acetylglucosamine)-L-ala-D-glu-meso-2,6-diaminopimeloyl-D-ala-D-ala [cytosol] <-> Undecaprenyl-diphospho-N-acetylmuramoyl-(N-acetylglucosamine)-L-ala-D-glu-meso-2,6-diaminopimeloyl-D-ala-D-ala [extracellular space] | several | - | - | -
Murein polymerizing transglycosylase 2 (three linked units) | Two linked disacharide pentapeptide murein units (uncrosslinked, middle of chain) + Undecaprenyl-diphospho-N-acetylmuramoyl-(N-acetylglucosamine)-L-ala-D-glu-meso-2,6-diaminopimeloyl-D-ala-D-ala -> H+ + Three linked disacharide pentapeptide murein units (uncrosslinked, middle of chain) + Undecaprenyl diphosphate | extracellular space | - | WP_022664946.1 | -
Murein crosslinking transpeptidase 1A:(A2pm->D-ala) (periplasm) | Three linked disacharide pentapeptide murein units (uncrosslinked, middle of chain) -> 2 D-Alanine + Three disacharide linked murein units (pentapeptide crosslinked tetrapeptide (A2pm->D-ala) tetrapeptide corsslinked tetrapeptide (A2pm->D-ala)) (middle of chain) | extracellular space | - | WP_022664946.1 | -
Undecaprenyl-diphosphatase (periplasm) | H2O + Undecaprenyl diphosphate -> H+ + Phosphate + Undecaprenyl phosphate | extracellular space | - | WP_022665520.1 | -
Murein polymerizing transglycosylase | 2 Undecaprenyl-diphospho-N-acetylmuramoyl-(N-acetylglucosamine)-L-ala-D-glu-meso-2,6-diaminopimeloyl-D-ala-D-ala -> 2 H+ + Two linked disacharide pentapeptide murein units (uncrosslinked, middle of chain) + 2 Undecaprenyl diphosphate | extracellular space | - | WP_022664946.1 | -
Murein crosslinking transpeptidase 1A:(A2pm->D-ala) (periplasm) | Two linked disacharide pentapeptide murein units (uncrosslinked, middle of chain) -> D-Alanine + Two disacharide linked murein units, pentapeptide crosslinked tetrapeptide (A2pm->D-ala) (middle of chain) | extracellular space | - | WP_022664946.1 | -
Murein crosslinking transpeptidase 1B:(A2pm->A2pm) (periplasm) | Two linked disacharide pentapeptide murein units (uncrosslinked, middle of chain) -> D-Alanyl-D-alanine + Two disacharide linked murein units, pentapeptide corsslinked tripeptide (A2pm->A2pm) (middle of chain) | extracellular space | - | WP_022664946.1 | -
Fatty-acid-CoA ligase (decanoate transport via vectoral Co-A coupling) | ATP [cytosol] + CoA [cytosol] + Decanoate (n-C10:0) [periplasm] + H+ [periplasm] -> AMP [cytosol] + Decanoyl-CoA (n-C10:0CoA) [cytosol] + H+ [cytosol] + Diphosphate [cytosol] | several | - | WP_022664305.1 or WP_022664494.1 or WP_022664999.1 or WP_022666753.1 or WP_022666821.1 | -
Fatty-acid-CoA thioesterase (decanoate) | Decanoyl-CoA (n-C10:0CoA) + H2O -> CoA + Decanoate (n-C10:0) + H+ | cytosol | 3.1.2.2 | WP_022665396.1 | -
Fatty-acid-CoA ligase (dodecanoate transport via vectoral Co-A coupling) | ATP [cytosol] + CoA [cytosol] + Dodecanoate (n-C12:0) [periplasm] + H+ [periplasm] -> AMP [cytosol] + Dodecanoyl-CoA (n-C12:0CoA) [cytosol] + H+ [cytosol] + Diphosphate [cytosol] | several | - | WP_022664305.1 or WP_022664494.1 or WP_022664999.1 or WP_022666753.1 or WP_022666821.1 | -
Fatty-acid-CoA thioesterase (dodecanoate) | Dodecanoyl-CoA (n-C12:0CoA) + H2O -> CoA + Dodecanoate (n-C12:0) + H+ | cytosol | 3.1.2.2 | WP_022665396.1 | -
Fatty-acid-CoA ligase (tetradecanoate transport via vectoral Co-A coupling) | ATP [cytosol] + CoA [cytosol] + H+ [periplasm] + Tetradecanoate (n-C14:0) [periplasm] -> AMP [cytosol] + H+ [cytosol] + Diphosphate [cytosol] + Tetradecanoyl-CoA (n-C14:0CoA) [cytosol] | several | - | WP_022664305.1 or WP_022664494.1 or WP_022664999.1 or WP_022666753.1 or WP_022666821.1 | -
Fatty-acid-CoA thioesterase (tetradecanoate) | H2O + Tetradecanoyl-CoA (n-C14:0CoA) -> CoA + H+ + Tetradecanoate (n-C14:0) | cytosol | 3.1.2.2 | WP_022665396.1 | -
Fatty-acid-CoA ligase (tetradecenoate transport via vectoral Co-A coupling) | ATP [cytosol] + CoA [cytosol] + H+ [periplasm] + Tetradecenoate (n-C14:1) [periplasm] -> AMP [cytosol] + H+ [cytosol] + Diphosphate [cytosol] + Tetradecenoyl-CoA (n-C14:1CoA) [cytosol] | several | - | WP_022664305.1 or WP_022664494.1 or WP_022664999.1 or WP_022666753.1 or WP_022666821.1 | -
Fatty-acid-CoA thioesterase (tetradecenoate) | H2O + Tetradecenoyl-CoA (n-C14:1CoA) -> CoA + H+ + Tetradecenoate (n-C14:1) | cytosol | - | WP_022665396.1 | -
Fatty-acid-CoA ligase (hexadecanoate transport via vectoral Co-A coupling) | ATP [cytosol] + CoA [cytosol] + H+ [periplasm] + Hexadecanoate (n-C16:0) [periplasm] -> AMP [cytosol] + H+ [cytosol] + Palmitoyl-CoA (n-C16:0CoA) [cytosol] + Diphosphate [cytosol] | several | - | WP_022664305.1 or WP_022664494.1 or WP_022664999.1 or WP_022666753.1 or WP_022666821.1 | -
Fatty-acid-CoA thioesterase (hexadecanoate) | H2O + Palmitoyl-CoA (n-C16:0CoA) -> CoA + H+ + Hexadecanoate (n-C16:0) | cytosol | 3.1.2.22 | WP_022665396.1 | -
Fatty-acid-CoA ligase (hexadecenoate transport via vectoral Co-A coupling) | ATP [cytosol] + CoA [cytosol] + H+ [periplasm] + Hexadecenoate (n-C16:1) [periplasm] -> AMP [cytosol] + H+ [cytosol] + Hexadecenoyl-CoA (n-C16:1CoA) [cytosol] + Diphosphate [cytosol] | several | - | WP_022664305.1 or WP_022664494.1 or WP_022664999.1 or WP_022666753.1 or WP_022666821.1 | -
Fatty-acid-CoA thioesterase (hexadecenoate) | H2O + Hexadecenoyl-CoA (n-C16:1CoA) -> CoA + H+ + Hexadecenoate (n-C16:1) | cytosol | - | WP_022665396.1 | -
Fatty-acid-CoA ligase (octadecanoate transport via vectoral Co-A coupling) | ATP [cytosol] + CoA [cytosol] + H+ [periplasm] + Octadecanoate (n-C18:0) [periplasm] -> AMP [cytosol] + H+ [cytosol] + Diphosphate [cytosol] + Stearoyl-CoA (n-C18:0CoA) [cytosol] | several | - | WP_022664305.1 or WP_022664494.1 or WP_022664999.1 or WP_022666753.1 or WP_022666821.1 | -
Fatty-acid-CoA thioesterase (octadecanoate) | H2O + Stearoyl-CoA (n-C18:0CoA) -> CoA + H+ + Octadecanoate (n-C18:0) | cytosol | 3.1.2.2 | WP_022665396.1 | -
Fatty-acid-CoA ligase (octadecenoate transport via vectoral Co-A coupling) | ATP [cytosol] + CoA [cytosol] + H+ [periplasm] + Octadecenoate (n-C18:1) [periplasm] -> AMP [cytosol] + H+ [cytosol] + Octadecenoyl-CoA (n-C18:1CoA) [cytosol] + Diphosphate [cytosol] | several | - | WP_022664305.1 or WP_022664494.1 or WP_022664999.1 or WP_022666753.1 or WP_022666821.1 | -
Fatty-acid-CoA thioesterase (octadecenoate) | H2O + Octadecenoyl-CoA (n-C18:1CoA) -> CoA + H+ + Octadecenoate (n-C18:1) | cytosol | - | WP_022665396.1 | -
Fatty-acid-CoA ligase (hexanoate transport via vectoral Co-A coupling) | ATP [cytosol] + CoA [cytosol] + H+ [periplasm] + Hexanoate (n-C6:0) [periplasm] -> AMP [cytosol] + H+ [cytosol] + Hexanoyl-CoA (n-C6:0CoA) [cytosol] + Diphosphate [cytosol] | several | - | WP_022664305.1 or WP_022664494.1 or WP_022664999.1 or WP_022666753.1 or WP_022666821.1 | -
Fatty-acid-CoA thioesterase (hexanoate) | H2O + Hexanoyl-CoA (n-C6:0CoA) -> CoA + H+ + Hexanoate (n-C6:0) | cytosol | - | WP_022665396.1 | -
Fatty-acid-CoA ligase (octanoate transport via vectoral Co-A coupling) | ATP [cytosol] + CoA [cytosol] + H+ [periplasm] + Octanoate (n-C8:0) [periplasm] -> AMP [cytosol] + H+ [cytosol] + Octanoyl-CoA (n-C8:0CoA) [cytosol] + Diphosphate [cytosol] | several | - | WP_022664305.1 or WP_022664494.1 or WP_022664999.1 or WP_022666753.1 or WP_022666821.1 | -
Fatty-acid-CoA thioesterase (octanoate) | H2O + Octanoyl-CoA (n-C8:0CoA) -> CoA + H+ + Octanoate (n-C8:0) | cytosol | - | WP_022665396.1 | -
Glucosamine-1-phosphate N-acetyltransferase | Acetyl-CoA + D-Glucosamine 1-phosphate -> N-Acetyl-D-glucosamine 1-phosphate + CoA + H+ | cytosol | 2.3.1.157 | WP_022668575.1 or WP_027362307.1 | -
UDP-N-acetylglucosamine diphosphorylase | N-Acetyl-D-glucosamine 1-phosphate + H+ + UTP -> Diphosphate + UDP-N-acetyl-D-glucosamine | cytosol | 2.7.7.23 | WP_022668575.1 or WP_027362307.1 | -
UDP-N-acetylglucosamine 1-carboxyvinyltransferase | Phosphoenolpyruvate + UDP-N-acetyl-D-glucosamine -> Phosphate + UDP-N-acetyl-3-O-(1-carboxyvinyl)-D-glucosamine | cytosol | 2.5.1.7 | WP_022668746.1 | -
UDP-N-acetylenolpyruvoylglucosamine reductase | H+ + NADPH + UDP-N-acetyl-3-O-(1-carboxyvinyl)-D-glucosamine -> NADP+ + UDP-N-acetylmuramate | cytosol | 1.3.1.98 | WP_022664418.1 | -
UDP-N-acetylmuramoyl-L-alanine synthetase | L-Alanine + ATP + UDP-N-acetylmuramate -> ADP + H+ + Phosphate + UDP-N-acetylmuramoyl-L-alanine | cytosol | 6.3.2.8 | WP_022664417.1 | -
UDP-N-acetylmuramoyl-L-alanyl-D-glutamate synthetase | ATP + D-Glutamate + UDP-N-acetylmuramoyl-L-alanine -> ADP + H+ + Phosphate + UDP-N-acetylmuramoyl-L-alanyl-D-glutamate | cytosol | 6.3.2.9 | WP_022664414.1 | -
UDP-N-acetylmuramoyl-L-alanyl-D-glutamyl-meso-2,6-diaminopimelate synthetase | Meso-2,6-Diaminoheptanedioate + ATP + UDP-N-acetylmuramoyl-L-alanyl-D-glutamate -> ADP + H+ + Phosphate + UDP-N-acetylmuramoyl-L-alanyl-D-gamma-glutamyl-meso-2,6-diaminopimelate | cytosol | 6.3.2.13 | WP_022664411.1 | -
Alpha-D-glucose cytidylyltransferase | CTP + D-Glucose 1-phosphate + H+ <-> Diphosphate + CDP-glucose | cytosol | 2.7.7.33 | - | -
CDP glucose 4 6 dehydratase | CDP-glucose -> H2O + CDP-4-dehydro-6-deoxy-D-glucose | cytosol | 4.2.1.45 | - | -
CDP 4 dehydro 6 deoxyglucose reductase | H+ + NADH + CDP-4-dehydro-6-deoxy-D-glucose -> H2O + NAD+ + CDP-4-dehydro-3-6-dideoxy-D-glucose | cytosol | - | - | -
CDP abequose synthase | H+ + NADH + CDP-4-dehydro-3-6-dideoxy-D-glucose -> NAD+ + CDP-abequose | cytosol | - | - | -
Glucose-1-phosphate thymidylyltransferase | DTTP + D-Glucose 1-phosphate + H+ -> DTDPglucose + Diphosphate | cytosol | 2.7.7.24 | - | -
DTDPglucose 4,6-dehydratase | DTDPglucose -> DTDP-4-dehydro-6-deoxy-D-glucose + H2O | cytosol | 4.2.1.46 | WP_022663959.1 or WP_022668248.1 or WP_051148625.1 | -
DTDP-4-dehydrorhamnose 3,5-epimerase | DTDP-4-dehydro-6-deoxy-D-glucose -> DTDP-4-dehydro-6-deoxy-L-mannose | cytosol | 5.1.3.13 | WP_027363073.1 | -
DTDP-4-dehydrorhamnose reductase | DTDP-4-dehydro-6-deoxy-L-mannose + H+ + NADPH -> DTDP-L-rhamnose + NADP+ | cytosol | 1.1.1.133 | - | -
UTP-glucose-1-phosphate uridylyltransferase (irreversible) | D-Glucose 1-phosphate + H+ + UTP -> Diphosphate + UDPglucose | cytosol | 2.7.7.9 | WP_022667214.1 | -
UDPglucose 6-dehydrogenase | H2O + 2 NAD+ + UDPglucose -> 3 H+ + 2 NADH + UDP-D-glucuronate | cytosol | 1.1.1.22 | WP_022663763.1 | -
Glutamine-fructose-6-phosphate transaminase | D-Fructose 6-phosphate + L-Glutamine -> D-Glucosamine 6-phosphate + L-Glutamate | cytosol | 2.6.1.16 | WP_022665867.1 or WP_027363060.1 | -
Phosphoglucosamine mutase | D-Glucosamine 1-phosphate <-> D-Glucosamine 6-phosphate | cytosol | 5.4.2.10 | WP_022668574.1 | -
Glutamate racemase | D-Glutamate <-> L-Glutamate | cytosol | 5.1.1.3 | - | -
Mannose-1-phosphate guanylyltransferase (GDP) | GDP + H+ + D-Mannose 1-phosphate -> GDP-D-mannose + Phosphate | cytosol | 2.7.7.22 | WP_022668272.1 or WP_022668344.1 or WP_022668451.1 | -
GDP-mannose mannosyl hydrolase | GDP-D-mannose + H2O -> GDP + H+ + D-Mannose | cytosol | - | - | -
O-antigen Acetyl-Transferase | Acetyl-CoA + Undecaprenyl diphosphate galactose-rhamnose-mannose-abequose -> CoA + Undecaprenyl diphosphate galactose-rhamnose-mannose-abequose-acetyl | cytosol | - | - | -
Undecaprenyl-diphosphatase | H2O + Undecaprenyl diphosphate -> H+ + Phosphate + Undecaprenyl phosphate | cytosol | - | WP_022665520.1 | -
Undecaprenyl phosphate 4-amino-4-deoxy L-arabinose synthase | Undecaprenyl phosphate + Uridine 5''-diphospho-{beta}-4-deoxy-4-amino-L-arabinose -> Undecaprenyl phosphate-4-amino-4-deoxy-L-arabinose + UDP | cytosol | - | WP_084681243.1 | -

Subsystem: Cell Envelope Biosynthesis